Organism: Prasinoderma coloniale
Source: MapMan bin assignment (PLAZA 5.0)

Genes assigned to this bin (1):
- PRCOL_00003484

MapMan bin: Protein biosynthesis > ribosome biogenesis > large ribosomal subunit (LSU) > LSU proteome > component RPL18
Identifier: 17.1.2.1.18
Parent bin: Protein biosynthesis > ribosome biogenesis > large ribosomal subunit (LSU) > LSU proteome
